A KEGG organism pathway
Organism: Rattus norvegicus (rat) (Eukaryotes > Animals > Mammals > Rodents)
Derived from the reference map by orthology, which does not show that the pathway is active here.

Genes:
* 120095385: U1 spliceosomal RNA [K14276]
* U2l7 (120094954): U2 spliceosomal RNA [K14277]
* 120103370: U4 spliceosomal RNA [K14278]
* Rnu5f1l1 (120103376): U5 spliceosomal RNA [K14279]
* 120103378: U5 spliceosomal RNA [K14279]
* 120103377: U5 spliceosomal RNA [K14279]
* 120093287: U6 spliceosomal RNA [K14280]
* 120096870: U6 spliceosomal RNA [K14280]
* 120100134: U6 spliceosomal RNA [K14280]
* 120099040: U6 spliceosomal RNA [K14280]
* 120102563: U6 spliceosomal RNA [K14280]
* 120099041: U6 spliceosomal RNA [K14280]
* Rnu6-95 (120100136): U6 spliceosomal RNA [K14280]
* 120101144: U6 spliceosomal RNA [K14280]
* Ddx46 (245957): probable ATP-dependent RNA helicase DDX46 [K12811; EC 5.6.2.7]
* Ddx39b (114612): spliceosome RNA helicase Ddx39b [K12812; EC 5.6.2.7]
* Dhx16 (294232): putative pre-mRNA-splicing factor ATP-dependent RNA helicase DHX16 [K12813; EC 5.6.2.6]
* Dhx38 (292007): pre-mRNA-splicing factor ATP-dependent RNA helicase PRP16 [K12815; EC 5.6.2.6]
* Cdc40 (361859): pre-mRNA-processing factor 17 [K12816]
* Prpf18 (171552): pre-mRNA-splicing factor 18 [K12817]
* Dhx8 (287727): ATP-dependent RNA helicase DHX8 [K12818; EC 5.6.2.6]
* Slu7 (303057): pre-mRNA-splicing factor SLU7 [K12819]
* Dhx15 (289693): pre-mRNA-splicing factor ATP-dependent RNA helicase DHX15 [K12820; EC 5.6.2.6]
* Snrpb (171365): small nuclear ribonucleoprotein-associated protein B [K11086]
* Snrpd1 (291794): small nuclear ribonucleoprotein Sm D1 [K11087]
* Snrpd2l (292688): small nuclear ribonucleoprotein Sm D2 [K11096]
* Snrpd2 (680309): small nuclear ribonucleoprotein Sm D2 [K11096]
* Snrpd3 (687711): small nuclear ribonucleoprotein Sm D3 [K11088]
* Snrpe (100360682): small nuclear ribonucleoprotein E [K11097]
* 108350623: small nuclear ribonucleoprotein F-like [K11098]
* Snrpf (680737): small nuclear ribonucleoprotein F [K11098]
* Snrpgl1 (687679): small nuclear ribonucleoprotein G [K11099]
* Snrpg (681031): small nuclear ribonucleoprotein G [K11099]
* Snrnp70 (361574): U1 small nuclear ribonucleoprotein 70 kDa [K11093]
* Snrpa (292729): U1 small nuclear ribonucleoprotein A [K11091]
* Snrpc (361808): U1 small nuclear ribonucleoprotein C [K11095]
* Prpf40a (295607): pre-mRNA-processing factor 40 homolog A [K12821]
* Prpf40b (363000): pre-mRNA-processing factor 40 homolog B [K12821]
* Rbm25l1 (497865): RNA-binding protein 25 [K12822]
* Rbm25 (366693): RNA-binding protein 25 [K12822]
* Ddx5 (287765): probable ATP-dependent RNA helicase DDX5 [K12823; EC 5.6.2.7]
* Tcerg1 (307474): transcription elongation regulator 1 [K12824]
* Fus (317385): RNA-binding protein FUS [K13098]
* Snrpa1 (100361269): U2 small nuclear ribonucleoprotein A' [K11092]
* Snrpb2 (362223): U2 small nuclear ribonucleoprotein B'' [K11094]
* Sf3a1 (305479): splicing factor 3A subunit 1 [K12825]
* Sf3a2 (299620): splicing factor 3A subunit 2 [K12826]
* Sf3a3 (313583): splicing factor 3A subunit 3 [K12827]
* Sf3b1 (84486): splicing factor 3B subunit 1 [K12828]
* Sf3b2 (293671): splicing factor 3B subunit 2 [K12829]
* Sf3b3 (292019): splicing factor 3B subunit 3 [K12830]
* Sf3b4 (295270): splicing factor 3B subunit 4 [K12831]
* Sf3b5 (680891): splicing factor 3B subunit 5 [K12832]
* Sf3b6 (100365504): splicing factor 3B subunit 6 [K12833]
* Phf5a (192246): PHD finger-like domain-containing protein 5A [K12834]
* Ddx42 (303607): ATP-dependent RNA helicase DDX42 [K12835; EC 5.6.2.7]
* U2af1 (687575): splicing factor U2AF 35 kDa subunit [K12836]
* U2af1l4 (361542): splicing factor U2AF 26 kDa subunit [K12836]
* U2af2 (308335): splicing factor U2AF 65 kDa subunit isoform X1 [K12837]
* Puf60 (84401): poly(U)-binding-splicing factor PUF60 [K12838]
* Smndc1 (287768): survival of motor neuron-related-splicing factor 30 [K12839]
* Rbm17 (291295): splicing factor 45 [K12840]
* Cherp (290614): calcium homeostasis endoplasmic reticulum protein [K12841]
* U2surp (315903): U2 snRNP-associated SURP motif-containing protein isoform X3 [K12842]
* Rp9 (363032): retinitis pigmentosa 9 protein [K19604]
* Lsm2 (684148): U6 snRNA-associated Sm-like protein LSm2 isoform 1 [K12621]
* Lsm3 (297455): U6 snRNA-associated Sm-like protein LSm3 [K12622]
* Lsm4 (290647): U6 snRNA-associated Sm-like protein LSm4 [K12623]
* Lsm5 (306222): U6 snRNA-associated Sm-like protein LSm5 [K12624]
* Lsm6 (498934): U6 snRNA-associated Sm-like protein LSm6 [K12625]
* Lsm6l1 (100360750): U6 snRNA-associated Sm-like protein LSm6 [K12625]
* Lsm7 (362829): U6 snRNA-associated Sm-like protein LSm7 [K12626]
* Lsm8 (296913): LSM8 homolog, U6 small nuclear RNA associated [K12627]
* Prpf3 (361995): U4/U6 small nuclear ribonucleoprotein Prp3 [K12843]
* Prpf4 (298095): U4/U6 small nuclear ribonucleoprotein Prp4 [K12662]
* Ppih (366461): peptidyl-prolyl cis-trans isomerase H [K09567; EC 5.2.1.8]
* Prpf31 (292536): U4/U6 small nuclear ribonucleoprotein Prp31 [K12844]
* Snu13 (300092): NHP2-like protein 1 [K12845]
* Snu13-ps5 (100359574): NHP2-like protein 1 [K12845]
* Snrnp27 (362392): U4/U6.U5 small nuclear ribonucleoprotein 27 kDa protein [K12846]
* Usp39 (297336): U4/U6.U5 tri-snRNP-associated protein 2 [K12847]
* Sart1 (29678): U4/U6.U5 tri-snRNP-associated protein 1 [K11984]
* Zmat2 (679898): zinc finger matrin-type protein 2 [K12848]
* Prpf38a (298374): pre-mRNA-splicing factor 38A [K12849]
* Prpf38b (499691): pre-mRNA-splicing factor 38B [K12850]
* Eftud2 (287739): 116 kDa U5 small nuclear ribonucleoprotein component isoform X2 [K12852]
* Snrnp200 (296126): U5 small nuclear ribonucleoprotein 200 kDa helicase [K12854; EC 5.6.2.6]
* Prpf6 (366276): pre-mRNA-processing factor 6 [K12855]
* Prpf8 (287530): pre-mRNA-processing-splicing factor 8 [K12856]
* Snrnp40 (313056): U5 small nuclear ribonucleoprotein 40 kDa protein [K12857]
* Ddx23 (300208): probable ATP-dependent RNA helicase DDX23 [K12858; EC 5.6.2.7]
* Txnl4a (100911462): thioredoxin-like protein 4A [K12859]
* Txnl4al1 (100363110): thioredoxin-like protein 4A [K12859]
* Prpf19 (246216): pre-mRNA-processing factor 19 [K10599; EC 2.3.2.27]
* Cdc5l (85434): cell division cycle 5-like protein [K12860]
* Bcas2 (295334): pre-mRNA-splicing factor SPF27 [K12861]
* Plrg1 (60376): pleiotropic regulator 1 [K12862]
* Cwc15 (300361): spliceosome-associated protein CWC15 homolog [K12863]
* Ctnnbl1 (296320): beta-catenin-like protein 1 [K12864]
* Hspa8 (24468): heat shock cognate 71 kDa protein [K03283]
* Hspa1a (24472): heat shock 70 kDa protein 1B [K03283]
* Hspa2 (60460): heat shock-related 70 kDa protein 2 [K03283]
* Hspa1l (24963): heat shock 70 kDa protein 1-like [K03283]
* Hspa1b (108348108): heat shock 70 kDa protein 1A [K03283]
* Pqbp1 (302557): polyglutamine-binding protein 1 [K12865]
* Wbp11 (297695): WW domain-binding protein 11 [K12866]
* Snw1 (500695): SNW domain-containing protein 1 [K06063]
* Xab2 (245976): pre-mRNA-splicing factor SYF1 [K12867]
* Syf2 (170933): pre-mRNA-splicing factor SYF2 [K12868]
* Crnkl1 (100910202): crooked neck-like protein 1 [K12869]
* Isy1 (362394): pre-mRNA-splicing factor ISY1 homolog [K12870]
* Ppil1 (309651): peptidyl-prolyl cis-trans isomerase-like 1 [K12733; EC 5.2.1.8]
* Ppie (298508): peptidyl-prolyl cis-trans isomerase E [K09564; EC 5.2.1.8]
* Ccdc12 (363151): coiled-coil domain-containing protein 12 [K12871]
* Rbm22 (307410): pre-mRNA-splicing factor RBM22 [K12872]
* Bud31 (89819): protein BUD31 homolog [K12873]
* Aqr (366163): intron-binding protein aquarius [K12874]
* Acin1 (305884): apoptotic chromatin condensation inducer in the nucleus [K12875]
* Eif4a3 (688288): eukaryotic initiation factor 4A-III [K13025; EC 5.6.2.7]
* Rbm8a (295284): RNA-binding protein 8A [K12876]
* Magoh (298385): protein mago nashi homolog [K12877]
* Magohb (690303): protein mago nashi homolog 2 [K12877]
* Thoc1 (291797): THO complex subunit 1 [K12878]
* Thoc2 (313308): THO complex subunit 2 [K12879]
* Thoc2l (679894): similar to THO complex subunit 2 (Tho2) [K12879]
* Thoc3 (290519): THO complex subunit 3 [K12880]
* Alyref (690585): THO complex subunit 4 [K12881]
* Ncbp1 (298075): nuclear cap-binding protein subunit 1 [K12882]
* Ncbp2 (689116): nuclear cap-binding protein subunit 2 [K12883]
* Hnrnpa1 (29578): heterogeneous nuclear ribonucleoprotein A1 [K12741]
* Hnrnpa3 (362152): heterogeneous nuclear ribonucleoprotein A3 isoform a [K12741]
* Hnrnpc (290046): heterogeneous nuclear ribonucleoprotein C isoform 1 [K12884]
* Rbmx (302855): RNA-binding motif protein, X chromosome [K12885]
* Hnrnpk (117282): heterogeneous nuclear ribonucleoprotein K [K12886]
* Hnrnpm (116655): heterogeneous nuclear ribonucleoprotein M isoform b [K12887]
* Hnrnpu (117280): heterogeneous nuclear ribonucleoprotein U [K12888]
* Pcbp1 (500242): poly(rC)-binding protein 1 [K12889]
* Srsf1 (689890): serine/arginine-rich splicing factor 1 [K12890]
* Srsf2 (494445): serine/arginine-rich splicing factor 2 [K12891]
* Srsf3 (361814): serine/arginine-rich splicing factor 3 [K12892]
* Srsf4 (362612): serine/arginine-rich splicing factor 4 [K12893]
* Srsf5 (29667): serine/arginine-rich splicing factor 5 [K12893]
* Srsf6 (362264): serine/arginine-rich splicing factor 6 [K12893]
* Srsf7 (362687): serine/arginine-rich splicing factor 7 [K12896]
* Srsf9 (288701): serine/arginine-rich splicing factor 9 [K21123]
* Tra2a (500116): transformer-2 protein homolog alpha [K12897]
* Tra2b (117259): transformer-2 protein homolog beta [K12897]
* Srsf10 (362630): serine/arginine-rich splicing factor 10 [K12900]

The pathway described above: Spliceosome - Rattus norvegicus (rat)
KEGG pathway rno03040
Class: Genetic Information Processing > Transcription

After transcription, eukaryotic mRNA precursors contain protein-coding exons and noncoding introns. In the following splicing, introns are excised and exons are joined by a macromolecular complex, the spliceosome. The standard spliceosome is made up of five small nuclear ribonucleoproteins (snRNPs), U1, U2, U4, U5, and U6 snRNPs, and several spliceosome-associated proteins (SAPs). Spliceosomes are not a simple stable complex, but a dynamic family of particles that assemble on the mRNA precursor and help fold it into a conformation that allows transesterification to proceed. Various spliceosome forms (e.g. A-, B- and C-complexes) have been identified.
